AGORA2 Bacillus cereus Rock1 3: Benzoate degradation
Organism: Bacillus cereus Rock1 3
3 reactions and 4 genes.

- 2-Hydroxymuconate <=> 4-Oxalocrotonate in the cytosol. 4-oxalocrotonate tautomerase (EC 5.3.2.6), encoded by BCERE0017_RS25850.
- cis-1,2-dihydroxycyclohexa-3,5-diene-1-carboxylate + NAD+ => Catechol + CO2 + H+ + NADH in the cytosol. 1,2-dihydrodihydroxybenzoate dehydrogenase (EC 1.3.1.25), encoded by WP_000364391.1 or dhbA [WP_000991102.1].
- 2-Carboxy-2,5-dihydro-5-oxofuran-2-acetate + H+ => 5-Oxo-4,5-dihydrofuran-2-acetate + CO2 in the cytosol. 4-carboxymuconolactone decarboxylase (EC 4.1.1.44), encoded by WP_000536706.1.

Genes: BCERE0017_RS25850, WP_000364391.1, dhbA, WP_000536706.1